Pathway: Secondary bile acid biosynthesis - Bifidobacterium canis SY61
KEGG pathway bfca00121
Organism: Bifidobacterium canis SY61
Projected from a reference pathway through KEGG orthologs, so not all of it need apply to this organism.
Only part of this genome's gene assignments is listed here.
Class: Metabolism > Lipid metabolism

[Genes]
- bsh (BCSY61_00360): choloylglycine hydrolase [K01442; EC 3.5.1.24]
